NAD biosynthesis in Aquimarina AD10

Genome GCF_003443715.1 (Bacteroidota); 6 of 9 orthologous groups present.

- NadC, Nicotinate-nucleotide pyrophosphorylase (COG0157; EC 2.4.2.19): D1816_RS06550 (WP_066308914.1, 285 aa)
  nicotinate beta-D-ribonucleotide + CO2 + diphosphate = quinolinate + 5-phospho-alpha-D-ribose 1-diphosphate + 2 H(+)
- PncB, Nicotinate phosphoribosyltransferase (COG1488; EC 6.3.4.21): D1816_RS04090 (WP_118501282.1, 481 aa)
  5-phospho-alpha-D-ribose 1-diphosphate + nicotinate + ATP + H2O = nicotinate beta-D-ribonucleotide + ADP + phosphate + diphosphate
- NadD, Nicotinate mononucleotide adenylyltransferase (COG1057; EC 2.7.7.18): D1816_RS15455 (WP_118504001.1, 193 aa)
  nicotinate beta-D-ribonucleotide + ATP + H(+) = deamido-NAD(+) + diphosphate
- NadE, NAD+ synthase (COG0171; EC 6.3.1.5): D1816_RS11595 (WP_118503026.1, 262 aa)
  deamido-NAD(+) + NH4(+) + ATP = AMP + diphosphate + NAD(+) + H(+)
- PncC, Nicotinamide mononucleotide deamidase (COG1546; EC 3.5.1.42): D1816_RS24275 (WP_118506032.1, 416 aa)
  beta-nicotinamide D-ribonucleotide + H2O = nicotinate beta-D-ribonucleotide + NH4(+)
- NadR3, Ribosylnicotinamide kinase (COG3172; EC 2.7.1.22): D1816_RS18140 (WP_066315847.1, 193 aa)
  beta-nicotinamide D-riboside + ATP = beta-nicotinamide D-ribonucleotide + ADP + H(+)
Not found in this genome: NadB (COG0029), NadA (COG0379), NadR (COG1056)
